Carbohydrate metabolism > sucrose metabolism > triose-phosphate translocation
Cenchrus purpureus, MapMan bin assignment (PLAZA 5.0)

Identifier: 3.1.1
Parent bin: Carbohydrate metabolism > sucrose metabolism
Child terms with annotated genes: Carbohydrate metabolism > sucrose metabolism > triose-phosphate translocation > triose phosphate:phosphate translocator (5)

Carbohydrate metabolism > sucrose metabolism > triose-phosphate translocation > triose phosphate:phosphate translocator (5):
GWHGAORA005006, GWHGAORA034380, GWHGAORA039844, GWHGAORA040561, GWHGAORA065248
